# Biosynthesis of various plant secondary metabolites - Frateuria aurantia
KEGG pathway fau00999
Organism: Frateuria aurantia (Prokaryotes > Bacteria > other Gammaproteobacteria > Frateuria)
The steps and any description are KEGG's general ones. This genome's genes are matched to them by orthology.
Class: Metabolism > Biosynthesis of other secondary metabolites

Reactions:
- L-Methionine => S-Adenosyl-L-methionine. Orthophosphate + Diphosphate + S-Adenosyl-L-methionine <=> ATP + L-Methionine + H2O (R00177, EC 2.5.1.6). Catalysed by S-adenosylmethionine synthetase: Fraau_0354.
- 3-Dehydroshikimate => 3,5-Dehydroshikimate. 3-Dehydroshikimate + NADP+ <=> 3,5-Dehydroshikimate + NADPH + H+ (R12885, EC 1.1.1.25). Catalysed by shikimate dehydrogenase: Fraau_0320, Fraau_2474.
